Pyridoxine 5'-phosphate biosynthesis in Mucilaginibacter yixingensis

Class: Cofactor biosynthesis. Proteins placed by automatic annotation (unreviewed entries).

Sub-pathway: pyridoxine 5'-phosphate from D-erythrose 4-phosphate
Step 3 of 5: phosphoserine transaminase (EC 2.6.1.52). Genes: serC (C8P68_104228, A0A2T5J9J1)
  4-(phosphooxy)-L-threonine + 2-oxoglutarate = (R)-3-hydroxy-2-oxo-4-phosphooxybutanoate + L-glutamate [RHEA:16573]
  O-phospho-L-serine + 2-oxoglutarate = 3-phosphooxypyruvate + L-glutamate [RHEA:14329]
Step 5 of 5: pyridoxine 5'-phosphate synthase (EC 2.6.99.2). Genes: pdxJ (C8P68_10598, A0A2T5J7Z2)
  3-amino-2-oxopropyl phosphate + 1-deoxy-D-xylulose 5-phosphate = pyridoxine 5'-phosphate + phosphate + 2 H2O + H(+) [RHEA:15265]
